NADH dehydrogenase in Candidatus Uabimicrobium amorphum SRT547

Genome GCF_009002475.1 (Planctomycetota); 1 of 15 orthologous groups present.

- NuoI, Formate hydrogenlyase subunit 6/NADH:ubiquinone oxidoreductase 23 kD subunit (chain I) (COG1143; EC 7.1.1.2): UABAM_RS05785 (WP_151967053.1, 95 aa)
Not found in this genome: NuoB (COG0377), NuoD (COG0649), NuoK (COG0713), NuoA (COG0838), NuoJ (COG0839), NuoC (COG0852), NuoH (COG1005), NuoN (COG1007), NuoM (COG1008), NuoL (COG1009), NuoG (COG1034), NuoF (COG1894), NuoE (COG1905), NDUFA12 (COG3761)
